One subsystem of 16bestgem Dictyota dichotoma MALE, a genome-scale metabolic model of Dictyota dichotoma: 3 reactions and 4 genes.

1. RXN-17523
   protoheme + 3 dioxygen + 6 a reduced ferredoxin [iron-sulfur] cluster + 8 H+ → (Z,Z)-biliverdin-IX α + Fe2+ + carbon monoxide + 6 an oxidized ferredoxin [iron-sulfur] cluster + 3 H2O  (cytosol)
   Genes: D_dichotoma_M_contig486_14994_1

2. 15,16-dihydrobiliverdin:ferredoxin oxidoreductase
   (Z,Z)-biliverdin-IX α + 2 a reduced ferredoxin [iron-sulfur] cluster + 2 H+ → 15,16-dihydrobiliverdin + 2 an oxidized ferredoxin [iron-sulfur] cluster  (cytosol)
   Genes: (D_dichotoma_M_contig927_20001_1) or (D_dichotoma_M_contig1204_1657_1)

3. (3Z)-phycoerythrobilin:ferredoxin oxidoreductase
   15,16-dihydrobiliverdin + 2 a reduced ferredoxin [iron-sulfur] cluster + 2 H+ → (3Z)-phycoerythrobilin + 2 an oxidized ferredoxin [iron-sulfur] cluster  (cytosol)
   Genes: D_dichotoma_M_contig1850_5522_1

Subsystem: phycourobilin biosynthesis